Organism: Glycine max
Source: MapMan bin assignment (MapMan store resource 533)

Genes assigned to this bin (2):
- LOC100793750 (regulator of nonsense transcripts 1 homolog)
- LOC100795594 (regulator of nonsense transcripts 1 homolog)

MapMan bin: RNA processing > RNA homeostasis > NMD Nonsense-Mediated Decay > effector protein (UPF1)
Identifier: 16.4.6.3
Parent bin: RNA processing > RNA homeostasis > NMD Nonsense-Mediated Decay
